1,4-dihydroxy-2-naphthoate biosynthesis in Natronococcus amylolyticus DSM 10524

Class: Quinol/quinone metabolism. Proteins placed by automatic annotation (unreviewed entries).

Sub-pathway: 1,4-dihydroxy-2-naphthoate from chorismate
Step 2 of 7: 2-succinyl-5-enolpyruvyl-6-hydroxy-3-cyclohexene-1-carboxylic-acid synthase (EC 2.2.1.9). Genes: menD (C491_08804, L9X9X3)
  isochorismate + 2-oxoglutarate + H(+) = 5-enolpyruvoyl-6-hydroxy-2-succinyl-cyclohex-3-ene-1-carboxylate + CO2 [RHEA:25593]
Step 4 of 7: o-succinylbenzoate synthase (EC 4.2.1.113). Genes: menC (C491_08849, L9XAG9)
  (1R,6R)-6-hydroxy-2-succinyl-cyclohexa-2,4-diene-1-carboxylate = 2-succinylbenzoate + H2O [RHEA:10196]
Step 6 of 7: 1,4-dihydroxy-2-naphthoyl-CoA synthase (EC 4.1.3.36). Genes: menB (C491_08824, L9XAG3)
  2-succinylbenzoyl-CoA + H(+) = 1,4-dihydroxy-2-naphthoyl-CoA + H2O [RHEA:26562]
